Pathway: Nitrogen metabolism - Candidatus Accumulibacter cognatus
KEGG pathway acog00910
Organism: Candidatus Accumulibacter cognatus (Prokaryotes > Bacteria > Betaproteobacteria > Accumulibacter)
Genes are placed on KEGG's reference pathway by orthology. The organism may not use every step.
Only part of this genome's gene assignments is listed here.
Class: Metabolism > Energy metabolism

Assimilatory nitrate reduction, nitrate => ammonia (module M00531, complete in this genome)
Step 1: Nitrate => Nitrite. Reaction R00791 or R00794 or R00796 or R00798.
Step 2: Nitrite => Ammonia. Ammonia + 3 NAD+ + 2 H2O <=> Nitrite + 3 NADH + 3 H+ (R00787, EC 1.7.1.4). Catalysed by nitrite reductase [NAD(P)H] small subunit: nirD (HWD57_03770). Alternatively: Ammonia + 3 NADP+ + 2 H2O <=> Nitrite + 3 NADPH + 3 H+ (R00789, EC 1.7.1.4). Catalysed by nitrite reductase [NAD(P)H] small subunit: nirD.

Further reactions
- Nitrogen => Ammonia. 16 ATP + Nitrogen + 8 Reduced ferredoxin + 8 H+ + 16 H2O <=> 16 Orthophosphate + 16 ADP + 8 Oxidized ferredoxin + 2 Ammonia + Hydrogen (R05185, EC 1.18.6.1). Catalysed by nitrogenase molybdenum-iron protein alpha chain: nifD (HWD57_07940); nitrogenase iron protein NifH: nifH (HWD57_07945).
- Ammonia => L-Glutamine. ATP + L-Glutamate + Ammonia <=> ADP + Orthophosphate + L-Glutamine (R00253, EC 6.3.1.2). Catalysed by glutamine synthetase: glnA (HWD57_14555).
- L-Glutamate <=> Ammonia. L-Glutamate + NADP+ + H2O <=> 2-Oxoglutarate + Ammonia + NADPH + H+ (R00248, EC 1.4.1.13). Catalysed by glutamate synthase (NADPH) small chain: HWD57_10450.
- L-Glutamine => L-Glutamate. 2 L-Glutamate + NADP+ <=> L-Glutamine + 2-Oxoglutarate + NADPH + H+ (R00114, EC 1.4.1.13). Catalysed by glutamate synthase (NADPH) small chain: HWD57_10450.

Modules complete in this genome
- Assimilatory nitrate reduction, nitrate => ammonia (M00531)
